Vesicle trafficking > post-Golgi trafficking > target membrane fusion > membrane fusion complexes > Qa-type SNARE components > SYP3-group component
Utricularia gibba, MapMan bin assignment (PLAZA 5.0)

Identifier: 22.3.5.1.1.3
Parent bin: Vesicle trafficking > post-Golgi trafficking > target membrane fusion > membrane fusion complexes > Qa-type SNARE components

Genes assigned to this bin (2):
- unitig_748.g7499
- unitig_46.g18218
